Taurine and hypotaurine metabolism - Thermomonas sp. HDW16
KEGG pathway theh00430
Organism: Thermomonas sp. HDW16 (Prokaryotes > Bacteria > other Gammaproteobacteria > Thermomonas)
The steps and any description are KEGG's general ones. This genome's genes are matched to them by orthology.
Class: Metabolism > Metabolism of other amino acids

Reactions:
- L-Glutamate => 2-Oxoglutarate. L-Glutamate + NAD+ + H2O <=> 2-Oxoglutarate + Ammonia + NADH + H+ (R00243, EC 1.4.1.2). Catalysed by glutamate dehydrogenase: G7079_08080.
- Taurine => 5-L-Glutamyl-taurine. (5-L-Glutamyl)-peptide + Taurine <=> Peptide + 5-L-Glutamyl-taurine (R01687, EC 2.3.2.2). Catalysed by gamma-glutamyltranspeptidase / glutathione hydrolase: ggt (G7079_04830).
- L-Alanine <=> Pyruvate. L-Alanine + NAD+ + H2O <=> Pyruvate + Ammonia + NADH + H+ (R00396, EC 1.4.1.1). Catalysed by alanine dehydrogenase: ald (G7079_13140).
